# DNA damage response > homologous recombination repair (HR) > Smc5-Smc6 complex > NSE1-NSE3-NSE4 subcomplex > ubiquitin ligase component NSE1

Organism: Magnolia biondii
Source: MapMan bin assignment (PLAZA 5.0)

Genes assigned to this bin (1):
- MBI13_g02393_MAGBIO

Identifier: 14.3.6.2.2
Parent bin: DNA damage response > homologous recombination repair (HR) > Smc5-Smc6 complex > NSE1-NSE3-NSE4 subcomplex
